KDO(2)-lipid A biosynthesis in Halorhodospira halophila SL1

Class: Glycolipid biosynthesis. Proteins placed by automatic annotation (unreviewed entries).

Sub-pathway: KDO(2)-lipid A from CMP-3-deoxy-D-manno-octulosonate and lipid IV(A)
Step 3 of 4: Kdo2-lipid IVA acyltransferase (EC 2.3.1.241). Genes: lpxL (Hhal_2316, A1WZG7)
  an alpha-Kdo-(2->4)-alpha-Kdo-(2->6)-lipid IVA + a fatty acyl-[ACP] = an alpha-Kdo-(2->4)-alpha-Kdo-(2->6)-(acyl)-lipid IVA + holo-[ACP] [RHEA:69396]
